Poly-(R)-3-hydroxybutanoate biosynthesis in Nostocoides japonicum T1-X7

Class: Biopolymer metabolism. Proteins placed by automatic annotation (unreviewed entries).

Other members. Genes: BN12_40008 (A0A077LYQ0), BN12_40007 (A0A077M1T3)
